PHAs Metabolism in Sunxiuqinia dokdonensis DH1
Subsystem of EMBL GEMs Sunxiuqinia dokdonensis DH1, a genome-scale metabolic model of Sunxiuqinia dokdonensis DH1. It holds 4 reactions and 1 gene.
The model file names no subsystems; reactions are grouped by the subsystem or pathway that their identifiers have in BiGG, VMH, KEGG or MetaCyc, so a group may be only a fragment of its pathway.

- (R)-3-Hydroxydodecanoyl-[acyl-carrier protein] + CoA ⇌ Acyl carrier protein + (R)-3-Hydroxydodecanoyl-CoA in the cytosol. 3 Hydroxyacyl ACPCoA Transacylase, encoded by WP_053179752.1.
- (R)-3-Hydroxyoctanoyl-[acyl-carrier protein] + CoA ⇌ Acyl carrier protein + (R)-Hydroxyoctanoyl-CoA in the cytosol. 3 Hydroxyacyl ACPCoA Transacylase, encoded by WP_053179752.1.
- 3-Oxooctanoyl-CoA + H+ + NADPH ⇌ NADP+ + (R)-Hydroxyoctanoyl-CoA in the cytosol. 3R  3 Hydroxyacyl CoANADP oxidoreductase (EC 1.1.1.36), no gene assigned.
- 3-Oxododecanoyl-CoA + H+ + NADPH ⇌ NADP+ + (R)-3-Hydroxydodecanoyl-CoA in the cytosol. R  Hydroxyacyl CoANADP oxidoreductase, no gene assigned.